Ribosome - Streptomyces parvulus
KEGG pathway spav03010
Organism: Streptomyces parvulus (Prokaryotes > Bacteria > Actinomycetota > Streptomyces)
Projected from a reference pathway through KEGG orthologs, so not all of it need apply to this organism.
Class: Genetic Information Processing > Translation

Genes:
- Spa2297_05115: 16S ribosomal RNA [K01977]
- Spa2297_07100: 16S ribosomal RNA [K01977]
- Spa2297_13060: 16S ribosomal RNA [K01977]
- Spa2297_15575: 16S ribosomal RNA [K01977]
- Spa2297_18505: 16S ribosomal RNA [K01977]
- Spa2297_24275: 16S ribosomal RNA [K01977]
- Spa2297_05110: 23S ribosomal RNA [K01980]
- Spa2297_07095: 23S ribosomal RNA [K01980]
- Spa2297_13055: 23S ribosomal RNA [K01980]
- Spa2297_15570: 23S ribosomal RNA [K01980]
- Spa2297_18510: 23S ribosomal RNA [K01980]
- Spa2297_24280: 23S ribosomal RNA [K01980]
- rrf (Spa2297_05105): 5S ribosomal RNA [K01985]
- rrf (Spa2297_07090): 5S ribosomal RNA [K01985]
- rrf (Spa2297_13050): 5S ribosomal RNA [K01985]
- rrf (Spa2297_15565): 5S ribosomal RNA [K01985]
- rrf (Spa2297_18515): 5S ribosomal RNA [K01985]
- rrf (Spa2297_24285): 5S ribosomal RNA [K01985]
- Spa2297_08105: 30S ribosomal protein S1 [K02945]
- Spa2297_23815: 30S ribosomal protein S2 [K02967]
- Spa2297_19825: 30S ribosomal protein S3 [K02982]
- Spa2297_05690: 30S ribosomal protein S4 [K02986]
- Spa2297_19880: 30S ribosomal protein S5 [K02988]
- Spa2297_16440: 30S ribosomal protein S6 [K02990]
- Spa2297_19670: 30S ribosomal protein S7 [K02992]
- Spa2297_19865: 30S ribosomal protein S8 [K02994]
- Spa2297_19960: 30S ribosomal protein S9 [K02996]
- Spa2297_19790: 30S ribosomal protein S10 [K02946]
- Spa2297_19925: 30S ribosomal protein S11 [K02948]
- Spa2297_19665: 30S ribosomal protein S12 [K02950]
- Spa2297_19920: 30S ribosomal protein S13 [K02952]
- Spa2297_18060: 30S ribosomal protein S14 [K02954]
- rpsN (Spa2297_19860): 30S ribosomal protein S14 [K02954]
- Spa2297_24220: 30S ribosomal protein S15 [K02956]
- Spa2297_23735: 30S ribosomal protein S16 [K02959]
- Spa2297_19840: 30S ribosomal protein S17 [K02961]
- Spa2297_16430: 30S ribosomal protein S18 [K02963]
- Spa2297_18085: 30S ribosomal protein S18 [K02963]
- Spa2297_19815: 30S ribosomal protein S19 [K02965]
- Spa2297_10795: 30S ribosomal protein S20 [K02968]
- Spa2297_19620: 50S ribosomal protein L1 [K02863]
- Spa2297_19810: 50S ribosomal protein L2 [K02886]
- Spa2297_19795: 50S ribosomal protein L3 [K02906]
- Spa2297_19800: 50S ribosomal protein L4 [K02926]
- Spa2297_19855: 50S ribosomal protein L5 [K02931]
- Spa2297_19870: 50S ribosomal protein L6 [K02933]
- Spa2297_16425: 50S ribosomal protein L9 [K02939]
- Spa2297_19635: 50S ribosomal protein L10 [K02864]
- Spa2297_19615: 50S ribosomal protein L11 [K02867]
- Spa2297_19640: 50S ribosomal protein L7/L12 [K02935]
- Spa2297_19955: 50S ribosomal protein L13 [K02871]
- Spa2297_19845: 50S ribosomal protein L14 [K02874]
- Spa2297_19890: 50S ribosomal protein L15 [K02876]
- Spa2297_19830: 50S ribosomal protein L16 [K02878]
- Spa2297_19935: 50S ribosomal protein L17 [K02879]
- Spa2297_19875: 50S ribosomal protein L18 [K02881]
- Spa2297_23755: 50S ribosomal protein L19 [K02884]
- Spa2297_06160: 50S ribosomal protein L20 [K02887]
- Spa2297_10965: 50S ribosomal protein L21 [K02888]
- Spa2297_19820: 50S ribosomal protein L22 [K02890]
- Spa2297_19805: 50S ribosomal protein L23 [K02892]
- Spa2297_19850: 50S ribosomal protein L24 [K02895]
- Spa2297_13560: 50S ribosomal protein L25/general stress protein Ctc [K02897]
- Spa2297_10960: 50S ribosomal protein L27 [K02899]
- Spa2297_18065: 50S ribosomal protein L28 [K02902]
- Spa2297_19835: 50S ribosomal protein L29 [K02904]
- Spa2297_19885: 50S ribosomal protein L30 [K02907]
- Spa2297_04110: 50S ribosomal protein L31 [K02909]
- Spa2297_18075: 50S ribosomal protein L31 [K02909]
- Spa2297_22625: 50S ribosomal protein L31 [K02909]
- Spa2297_23635: 50S ribosomal protein L32 [K02911]
- Spa2297_18070: 50S ribosomal protein L33 [K02913]
- Spa2297_19560: 50S ribosomal protein L33 [K02913]
- Spa2297_30745: 50S ribosomal protein L33 [K02913]
- Spa2297_16565: 50S ribosomal protein L34 [K02914]
- Spa2297_06165: 50S ribosomal protein L35 [K02916]
- Spa2297_19915: 50S ribosomal protein L36 [K02919]
- Spa2297_30750: 50S ribosomal protein L36 [K02919]
